UMP biosynthesis via salvage pathway in Alloiococcus otitis ATCC 51267

Class: Pyrimidine metabolism. Proteins placed by automatic annotation (unreviewed entries).

Sub-pathway: UMP from uracil
Step 1 of 1: uracil phosphoribosyltransferase (EC 2.4.2.9). Genes: upp (HMPREF9698_01035, K9E9Y5)
  UMP + diphosphate = 5-phospho-alpha-D-ribose 1-diphosphate + uracil [RHEA:13017]

Sub-pathway: UMP from uridine
Step 1 of 1: uridine/cytidine kinase (EC 2.7.1.48). Genes: udk (HMPREF9698_00179, K9ET37)
  uridine + ATP = UMP + ADP + H(+) [RHEA:16825]
  cytidine + ATP = CMP + ADP + H(+) [RHEA:24674]
